Path2Models BMID000000140910: Sesquiterpenoid and triterpenoid biosynthesis
Organism: Physcomitrella patens subsp. patens
4 reactions and 3 genes.
The model assigns no subsystems; reactions are grouped by the KEGG pathway of their KEGG reaction, so a group may be only a fragment of its pathway. Arrows are two-way because the pipeline did not curate directions.

1. 2-trans,6-trans-farnesol:NADP+ 1-oxidoreductase (MNXR7098_i), EC 1.1.1.216
   H(+) + (2E,6E)-farnesal + NADPH ⇌ (2E,6E)-farnesol + NADP(+)  (intracellular)
   Genes: PHYPADRAFT_193687

2. presqualene-diphosphate diphosphate-lyase (reducing, squalene-forming) (MNXR8602_i), EC 1.3.1.-, 1.3.1.96, 2.5.1.21
   H(+) + presqualene diphosphate + NADPH ⇌ diphosphate(3-) + squalene + NADP(+)  (intracellular)
   Genes: PHYPADRAFT_59853

3. squalene,NADPH:oxygen oxidoreductase (2,3-epoxidizing) (MNXR4898_i), EC 1.14.13.132, 1.14.99.7
   H(+) + squalene + dioxygen + NADPH ⇌ (S)-2,3-epoxysqualene + H2O + NADP(+)  (intracellular)
   Genes: PHYPADRAFT_224792

4. farnesyl-diphosphate:farnesyl-diphosphate farnesyltransferase (MNXR59177_i), EC 2.5.1.-, 2.5.1.103, 2.5.1.21, 2.5.1.96
   2 Farnesyl diphosphate ⇌ diphosphate(3-) + presqualene diphosphate  (intracellular)
   Genes: PHYPADRAFT_59853